Organism: Rattus norvegicus (translated from human by orthology)
Evidence: text mining, prediction, high-throughput screens or automatic expansion of pathway diagrams; not curated as such by hand

Text-mined or predicted regulation:
1. Transcription factors without a cited paper, each regulates transcription of [this gene product]: A0A8I5ZMQ8, Foxa1, Prdm14, Tfap2c [PAZAR, DoRothEA confidence D]

Target: Slc10a6
Identifier: Q70EX6
Protein name: Sodium-dependent organic anion transporter